# Fructose and mannose metabolism - Acidithiobacillus caldus ATCC 51756
KEGG pathway acz00051
Organism: Acidithiobacillus caldus ATCC 51756 (Prokaryotes > Bacteria > other Pseudomonadota > Acidithiobacillus)
The steps and any description are KEGG's general ones. This genome's genes are matched to them by orthology.
Class: Metabolism > Carbohydrate metabolism

GDP-Man biosynthesis, Fru-6P => GDP-Man (module M01000, complete in this genome):
1) D-Fructose 6-phosphate <=> D-Mannose 6-phosphate. D-Mannose 6-phosphate <=> D-Fructose 6-phosphate (R00772, EC 5.3.1.8). Catalysed by mannose-1-phosphate guanylyltransferase / mannose-6-phosphate isomerase: Acaty_c0233, Acaty_c1046.
2) D-Mannose 6-phosphate <=> D-Mannose 1-phosphate (R01818, EC 5.4.2.8). Catalysed by phosphomannomutase: Acaty_c0870.
3) D-Mannose 1-phosphate => GDP-mannose. GTP + D-Mannose 1-phosphate <=> Diphosphate + GDP-mannose (R00885, EC 2.7.7.13). Catalysed by mannose-1-phosphate guanylyltransferase / mannose-6-phosphate isomerase: Acaty_c0233, Acaty_c1046.

Further reactions:
  D-Fructose => D-Fructose 6-phosphate. ATP + D-Fructose <=> ADP + D-Fructose 6-phosphate (R00760, EC 2.7.1.4). Catalysed by fructokinase: Acaty_c1479.
  D-Fructose 6-phosphate => D-Fructose 1,6-bisphosphate. ATP + D-Fructose 6-phosphate <=> ADP + D-Fructose 1,6-bisphosphate (R00756, EC 2.7.1.11). Catalysed by 6-phosphofructokinase 2: Acaty_c1301.
  D-Fructose 1,6-bisphosphate => D-Fructose 6-phosphate. D-Fructose 1,6-bisphosphate + H2O <=> D-Fructose 6-phosphate + Orthophosphate (R00762, EC 3.1.3.11). Catalysed by fructose-1,6-bisphosphatase II: Acaty_c0065; fructose-1,6-bisphosphatase I: Acaty_c2716.
  D-Fructose 1,6-bisphosphate <=> D-Glyceraldehyde 3-phosphate. D-Fructose 1,6-bisphosphate <=> Glycerone phosphate + D-Glyceraldehyde 3-phosphate (R01068, EC 4.1.2.13). Catalysed by fructose-bisphosphate aldolase, class II: Acaty_c0071; fructose-bisphosphate aldolase / 6-deoxy-5-ketofructose 1-phosphate synthase: Acaty_c1299.
  D-Glyceraldehyde 3-phosphate <=> Glycerone phosphate (R01015, EC 5.3.1.1). Catalysed by triosephosphate isomerase (TIM): Acaty_c2379.
  D-Fructose 1-phosphate <=> Glycerone phosphate + D-Glyceraldehyde (R02568, EC 4.1.2.13). Catalysed by fructose-bisphosphate aldolase, class II: Acaty_c0071; fructose-bisphosphate aldolase / 6-deoxy-5-ketofructose 1-phosphate synthase: Acaty_c1299.
  D-Mannose => D-Mannose 6-phosphate. Protein N(pi)-phospho-L-histidine + D-Mannose <=> Protein histidine + D-Mannose 6-phosphate (R02630, EC 2.7.1.191). Catalysed by mannose PTS system EIIA component: Acaty_c0404.

Compounds on the reference map, across all species:
D-Fructose 6-phosphate; D-Fructose; GDP-mannose; Glycerone phosphate; D-Glyceraldehyde 3-phosphate; D-Mannose; (S)-Lactate; L-Sorbose; alpha-D-Glucose; D-Mannose 6-phosphate; GDP-L-fucose; D-Fructose 1,6-bisphosphate; Mannitol; (S)-Lactaldehyde; Mannan; L-Rhamnose; D-Glyceraldehyde; D-Mannose 1-phosphate; D-Mannitol 1-phosphate; beta-D-Fructose 2,6-bisphosphate; D-Sorbitol; L-Rhamnulose; GDP-D-mannuronate; L-Fucose; D-Fructose 1-phosphate; Sorbitol 6-phosphate; L-Fuculose 1-phosphate; L-Rhamnulose 1-phosphate; GDP-4-dehydro-6-deoxy-D-mannose; Fructan; D-Allose; L-Fuconate; L-Fuculose; (Alginate)n; L-Rhamnonate; L-Rhamnofuranose; 1,4-beta-D-Mannan; Sorbose 1-phosphate; D-Allose 6-phosphate; GDP-6-deoxy-D-talose; L-Fucose 1-phosphate; L-Rhamnono-1,4-lactone; GDP-6-deoxy-D-mannose; beta-D-Fructose 2-phosphate; 2-Dehydro-3-deoxy-L-fuconate; 2-Dehydro-3-deoxy-L-rhamnonate; (beta-D-Mannuronate)n; Oligouronide with 4-deoxy-alpha-L-erythro-hex-4-enopyranuronosyl group; ADP-mannose; 2-(alpha-D-Mannosyl)-3-phosphoglycerate; 2-O-(alpha-D-Mannosyl)-D-glycerate; L-Fucono-1,5-lactone; D-Allulose 6-phosphate; 2,4-Diketo-3-deoxy-L-fuconate; beta-L-Fucopyranose

Modules complete in this genome:
  GDP-Man biosynthesis, Fru-6P => GDP-Man (M01000)

Related pathways:
  Glycolysis / Gluconeogenesis; Galactose metabolism; Ascorbate and aldarate metabolism; Amino sugar and nucleotide sugar metabolism; Pyruvate metabolism
